Organism: Rattus norvegicus (translated from human by orthology)
Modification: phosphorylation
Evidence: text mining, prediction, high-throughput screens or automatic expansion of pathway diagrams; not curated as such by hand; the effect may be indirect

Proteins and sites reported downstream:
- Gsk3b: Ser9 [REACH; PMID 33503016]
- Pik3r1: Ser608 [RLIMS-P; PMID 14729945, 19233141]

Upstream protein: A6I5C4